MapMan bin: External stimuli response > temperature > cold response > ICE-CBF cold acclimation transcriptional cascade
Species: Glycine max
Database: MapMan bin assignment (PLAZA 5.0)
Identifier: 26.4.3.4
Parent bin: External stimuli response > temperature > cold response
Child terms with annotated genes: External stimuli response > temperature > cold response > ICE-CBF cold acclimation transcriptional cascade > transcription factor (ICE1/2) (6); External stimuli response > temperature > cold response > ICE-CBF cold acclimation transcriptional cascade > transcription factor (CBF/DREB1) (4)

External stimuli response > temperature > cold response > ICE-CBF cold acclimation transcriptional cascade > transcription factor (ICE1/2) (6):
ICE1 ICE2 ICE3 ICE4 ICEE LOC100804797

External stimuli response > temperature > cold response > ICE-CBF cold acclimation transcriptional cascade > transcription factor (CBF/DREB1) (4):
DREB1-like, LOC100101894, LOC100797582, LOC100819565
